MapMan bin: Cell wall organisation > hemicellulose > arabinogalactan > biosynthesis
Species: Oryza alta
Database: MapMan bin assignment (PLAZA 5.0)
Identifier: 21.2.5.1
Parent bin: Cell wall organisation > hemicellulose > arabinogalactan
Child terms with annotated genes: Cell wall organisation > hemicellulose > arabinogalactan > biosynthesis > beta-1,3-galactosyltransferase (16); Cell wall organisation > hemicellulose > arabinogalactan > biosynthesis > beta-1,6-galactosyltransferase (6); Cell wall organisation > hemicellulose > arabinogalactan > biosynthesis > beta-1,6-glucuronosyltransferase (2); Cell wall organisation > hemicellulose > arabinogalactan > biosynthesis > beta-1,3-arabinofuranosyltransferase (RAY) (2)

Cell wall organisation > hemicellulose > arabinogalactan > biosynthesis > beta-1,3-galactosyltransferase (16):
- GWHGAZTO016679
- GWHGAZTO033181
- GWHGAZTO037004
- GWHGAZTO070724
- GWHGAZTO098113
- GWHGAZTO088879
- GWHGAZTO085883
- GWHGAZTO068416
- GWHGAZTO034958
- GWHGAZTO082225
- GWHGAZTO025151
- GWHGAZTO019110
- GWHGAZTO073729
- GWHGAZTO093365
- GWHGAZTO075175
- GWHGAZTO046460

Cell wall organisation > hemicellulose > arabinogalactan > biosynthesis > beta-1,6-galactosyltransferase (6):
GWHGAZTO006071 GWHGAZTO080057 GWHGAZTO058378 GWHGAZTO065645 GWHGAZTO013719 GWHGAZTO030372

Cell wall organisation > hemicellulose > arabinogalactan > biosynthesis > beta-1,6-glucuronosyltransferase (2):
GWHGAZTO067876, GWHGAZTO016084

Cell wall organisation > hemicellulose > arabinogalactan > biosynthesis > beta-1,3-arabinofuranosyltransferase (RAY) (2):
GWHGAZTO084622, GWHGAZTO035687
